MapMan bin: Protein biosynthesis > translation initiation > Pre-Initiation Complex (PIC) module > eIF2 Met-tRNA binding factor activity > eIF2 Met-tRNA binding factor complex > component eIF2-alpha
Species: Asparagus officinalis
Database: MapMan bin assignment (PLAZA 5.0)
Identifier: 17.4.1.2.1.1
Parent bin: Protein biosynthesis > translation initiation > Pre-Initiation Complex (PIC) module > eIF2 Met-tRNA binding factor activity > eIF2 Met-tRNA binding factor complex

Genes assigned to this bin (2):
- evm.TU.AsparagusV1_01.464.V1.1
- evm.TU.AsparagusV1_05.1902.V1.1
